Organism: Anthoceros agrestis
Source: MapMan bin assignment (PLAZA 5.0)

Genes assigned to this bin (1):
- AagrBONN_evm.TU.Sc2ySwM_344.2300

MapMan bin: Cell wall organisation > cellulose > cellulose synthase complex (CSC) > microtubule-dependent CSC insertion > regulatory protein (CMU)
Identifier: 21.1.1.4.3
Parent bin: Cell wall organisation > cellulose > cellulose synthase complex (CSC) > microtubule-dependent CSC insertion
